AGORA2 Clostridium ihumii AP5: Urea cycle
Organism: Clostridium ihumii AP5
4 reactions and 3 genes.

reaction | equation | compartment | EC | gene rule | PMID
ARGN: Arginase | L-arginine + H2O -> Ornithine + Urea | cytosol | 3.5.3.1 | BN346_RS12905 | -
OCBT: ornithine carbamoyltransferase | Carbamoyl phosphate + Ornithine <-> L-citrulline + H+ + phosphate | cytosol | 2.1.3.3 | BN346_RS03830 | -
ORNDC: Ornithine Decarboxylase | H+ + Ornithine -> CO2 + Putrescine | cytosol | 4.1.1.17 | BN346_RS09900 | -
G5SADs: L-Glutamate 5-Semialdehyde Dehydratase (Spontaneous) | L-Glutamate 5-semialdehyde -> 1-Pyrroline-5-carboxylate + H2O + H+ | cytosol | - | - | -

Genes: BN346_RS12905, BN346_RS03830, BN346_RS09900